1,4-dihydroxy-2-naphthoate biosynthesis in Scrofimicrobium canadense

Class: Quinol/quinone metabolism. Proteins placed by automatic annotation (unreviewed entries).

Sub-pathway: 1,4-dihydroxy-2-naphthoate from chorismate
Step 2 of 7: 2-succinyl-5-enolpyruvyl-6-hydroxy-3-cyclohexene-1-carboxylic-acid synthase (EC 2.2.1.9). Genes: menD (FYJ24_00810, A0A6N7W5B7)
  isochorismate + 2-oxoglutarate + H(+) = 5-enolpyruvoyl-6-hydroxy-2-succinyl-cyclohex-3-ene-1-carboxylate + CO2 [RHEA:25593]
Step 6 of 7: 1,4-dihydroxy-2-naphthoyl-CoA synthase (EC 4.1.3.36). Genes: menB (FYJ24_00790, A0A6N7VNN1)
  2-succinylbenzoyl-CoA + H(+) = 1,4-dihydroxy-2-naphthoyl-CoA + H2O [RHEA:26562]
